# Biofilm formation - Pseudomonas aeruginosa - Pseudomonas poae
KEGG pathway ppz02025
Organism: Pseudomonas poae (Prokaryotes > Bacteria > other Gammaproteobacteria > Pseudomonas)
Projected from a reference pathway through KEGG orthologs, so not all of it need apply to this organism.
Class: Cellular Processes > Cellular community - prokaryotes

[Interactions and regulation (reference wiring, genes placed by orthology)]
* The complex of H045_19160 [chpC] + H045_19175 [pilI] + H045_19170 [pilJ] + H045_19165 [chpA] activates H045_19180 [pilH] and H045_19185 [pilG] by phosphorylation.
* H045_18155 [crp]/H045_22015 [crp] represses expression of H045_13130 [flrA].
* H045_05040 [sagS] activates H045_13075 [hptB] by phosphorylation.
* H045_13075 [hptB] activates H045_13080 [hsbR] by phosphorylation.
* H045_13080 [hsbR] inhibits H045_13085 [hsbA] by phosphorylation.
* H045_13085 [hsbA] inhibits H045_14735 [flgM].
* H045_14735 [flgM] inhibits fliA.
* H045_05390 [two-component system, sensor histidine kinase] activates H045_13075 [hptB] by phosphorylation.
* H045_17380 [ladS] activates H045_11095 [barA].
* H045_11095 [barA] activates H045_06435 [uvrY] by phosphorylation.
* H045_12090 [csrA]/H045_12625 [csrA]/H045_14775 [csrA] represses expression of H045_20355 [ppkA] group (H045_20355 [ppkA], H045_06845 [stp1], H045_20360 [stp1], H045_20365 [impM], H045_06840 [impL], H045_20370 [impL], H045_06830 [impJ], H045_20380 [impJ], H045_20390 [fha1], H045_20395 [impA], H045_06780 [impB], H045_20400 [impB], H045_06785 [impC], H045_20405 [impC], H045_06770 [hcp], H045_20410 [hcp], H045_06800 [impH], H045_20435 [impH], H045_06805 [vasG], H045_20440 [vasG]) and H045_06025 [pslA] group (H045_06025 [pslA], H045_01635 [algA], H045_06020 [algA], H045_06015 [pslC], H045_06010 [pslD], H045_06005 [pslE], H045_06000 [pslF], H045_05995 [pslG], H045_05990 [pslH], H045_05985 [pslI], H045_05980 [pslJ], H045_05975 [pslK], H045_05970 [pslL]).
* The complex of H045_02925 [wspA] + H045_02930 [wspB]/H045_02940 [wspD] + H045_02945 [wspE] activates H045_02955 [wspR] and H045_02950 [wspF] by phosphorylation.
* H045_02950 [wspF] inhibits H045_02925 [wspA].
* H045_23835 [retS] inhibits H045_11095 [barA].
* 3',5'-Cyclic diGMP activates H045_01680 [alg44].
* 3',5'-Cyclic diGMP inhibits H045_13130 [flrA].
* H045_13130 [flrA] represses expression of H045_06025 [pslA] group.

[Genes]
* H045_19170: type IV pilus biogenesis protein/twitching mobility protein/methyl accepting chemotaxis-like protein [K02660]
* H045_19175: type IV pili signal transduction protein/twitching mobility protein [K02659]
* H045_19165: putative sensor kinase/response regulatory fusion protein [K06596]
* H045_19160: putative chemotaxis-like protein [K06598]
* H045_19180: type IV pilus response regulator PilH [K02658]
* H045_19185: type IV pilus response regulator/twitching mobility protein [K02657]
* H045_10630: putative cAMP phosphodiesterase [K03651; EC 3.1.4.53]
* H045_23335: cyclic AMP phosphodiesterase [K03651; EC 3.1.4.53]
* H045_18155: DNA-binding transcriptional dual regulator Crp [K10914]
* H045_22015: putative regulatory protein [K10914]
* H045_13130: putative two-component system response regulator nitrogen regulation protein NR(I) [K10941]
* H045_18760: rhamnosyltransferase 1 subunit A [K18100; EC 2.4.1.-]
* H045_18190: anthranilate synthase component I [K01657; EC 4.1.3.27]
* H045_18175: anthranilate synthase component II [K01658; EC 4.1.3.27]
* H045_11095: sensor protein GacS [K07678; EC 2.7.13.3]
* H045_17380: putative two-component system sensor kinase [K20971]
* H045_23835: putative sensor kinase/response regulator fusion protein [K20972]
* H045_06435: response regulator GacA [K07689]
* H045_12090: carbon storage regulator [K03563]
* H045_12625: carbon storage regulator [K03563]
* H045_14775: carbon storage regulator [K03563]
* H045_05040: putative two-component system sensor kinase [K20973; EC 2.7.13.3]
* H045_05390: putative two-component system sensor kinase [K20974; EC 2.7.13.3]
* H045_13075: HPt domain protein [K20976]
* H045_13080: response regulator [K20977]
* H045_13085: putative anti sigma factor antagonist [K20978]
* H045_14735: anti-sigma-28 factor FlgM [K02398]
* fliA (H045_13005): flagellar biosynthesis sigma factor [K02405]
* H045_20355: serine/threonine protein kinase PpkA [K11912; EC 2.7.11.1]
* H045_06845: serine/threonine phosphoprotein phosphatase Stp1 [K11915; EC 3.1.3.16]
* H045_20360: putative phosphatase [K11915; EC 3.1.3.16]
* H045_20365: type VI secretion-associated protein TagF [K11890]
* H045_06840: type VI secretion protein IcmF [K11891]
* H045_20370: hypothetical protein [K11891]
* H045_06830: type VI secretion protein TssK2 [K11893]
* H045_20380: hypothetical protein [K11893]
* H045_20390: type VI secretion protein Fha1 [K11913]
* H045_20395: type VI secretion protein TssA1 [K11902]
* H045_06780: hypothetical protein [K11901]
* H045_20400: hypothetical protein [K11901]
* H045_06785: type VI secretion protein TssC2 [K11900]
* H045_20405: type VI secretion protein TssC1 [K11900]
* H045_06770: hypothetical protein [K11903]
* H045_20410: type VI secretion system effector Hcp1 [K11903]
* H045_06800: type VI secretion protein TssG2 [K11895]
* H045_20435: type VI secretion protein TssG1 [K11895]
* H045_06805: ClpA/B-type protease [K11907]
* H045_20440: type VI secretion ATPase ClpV1 [K11907]
* H045_02925: putative methyl-accepting chemotaxis protein [K13487]
* H045_02945: sensor histidine kinase/response regulator [K13490]
* H045_02930: CheW-like domain protein [K13488]
* H045_02940: putative chemotaxis-like protein [K13489]
* H045_02950: chemotaxis-specific methylesterase [K13491; EC 3.1.1.61]
* H045_02955: putative chemotaxis-related two component system response regulator [K11444; EC 2.7.7.65]
* H045_07385: putative EAL/GGDEF domain-containing signaling protein [K21023; EC 2.7.7.65]
* H045_15215: putative signaling protein [K21024; EC 3.1.4.52]
* H045_06025: putative glycosyltransferase [K20997]
* H045_01635: alginate biosynthesis protein AlgA [K16011; EC 2.7.7.13, 5.3.1.8]
* H045_06020: putative nucelotidyl transferase [K16011; EC 2.7.7.13, 5.3.1.8]
* H045_06015: putative lipopolysaccharide biosynthesis glycosyl transferase [K25205]
* H045_06010: putative polysaccharide exported-related lipoprotein [K20987]
* H045_06005: hypothetical protein [K20998]
* H045_06000: putative transferase [K20999]
* H045_05995: hypothetical protein [K21000]
* H045_05990: hypothetical protein [K21001]
* H045_05985: putative transferase [K21002]
* H045_05980: hypothetical protein [K21003]
* H045_05975: hypothetical protein [K21004]
* H045_05970: hypothetical protein [K21005]
* H045_01680: alginate biosynthesis protein Alg44 [K19291; EC 2.4.1.33]
